EMBL GEMs Mycobacterium szulgai DSM 44166: Riboflavin metabolism
Organism: Mycobacterium szulgai DSM 44166
3 reactions and 4 genes.
The model file names no subsystems; reactions are grouped by the subsystem or pathway that their identifiers have in BiGG, VMH, KEGG or MetaCyc, so a group may be only a fragment of its pathway.

1. ACP1 FMN, EC 3.1.3.2
   FMN + H2O → Phosphate + Riboflavin  (cytosol)
   Genes: WP_085671639.1

2. GTP cyclohydrolase II
   GTP + 3 H2O → Formate + 2 H+ + Diphosphate + 2 5 Diamino 6 hydroxy 4 5 phosphoribosylamino pyrimidine  (cytosol)
   Genes: WP_085670880.1 or WP_085671942.1

3. Diaminohydroxyphosphoribosylaminopyrimidine deaminase
   H+ + H2O + 2 5 Diamino 6 hydroxy 4 5 phosphoribosylamino pyrimidine → 5-Amino-6-(5'-phosphoribosylamino)uracil + Ammonium  (cytosol)
   Genes: WP_085670743.1